Organism: Lupinus albus
Source: MapMan bin assignment (PLAZA 5.0)

Component ORC1 (1):
Lalb_Chr24g0397081

Component ORC2 (1):
Lalb_Chr19g0129351

Component ORC3 (2):
Lalb_Chr01g0000771, Lalb_Chr01g0000781

Component ORC4 (1):
Lalb_Chr02g0145641

Component ORC5 (1):
Lalb_Chr13g0304081

Component ORC6 (2):
Lalb_Chr17g0340601, Lalb_Chr10g0098211

MapMan bin: Cell cycle organisation > DNA replication > preinitiation > origin recognition complex
Identifier: 13.2.1.1
Parent bin: Cell cycle organisation > DNA replication > preinitiation
Child terms with annotated genes: Cell cycle organisation > DNA replication > preinitiation > origin recognition complex > component ORC1 (1); Cell cycle organisation > DNA replication > preinitiation > origin recognition complex > component ORC2 (1); Cell cycle organisation > DNA replication > preinitiation > origin recognition complex > component ORC3 (2); Cell cycle organisation > DNA replication > preinitiation > origin recognition complex > component ORC4 (1); Cell cycle organisation > DNA replication > preinitiation > origin recognition complex > component ORC5 (1); Cell cycle organisation > DNA replication > preinitiation > origin recognition complex > component ORC6 (2)
